Mycolic acid biosynthesis in Antrihabitans stalactiti

Class: Lipid metabolism. Proteins placed by automatic annotation (unreviewed entries).

Member: enoyl-[acyl-carrier-protein] reductase (NADH) (EC 1.3.1.9). Genes: fabI (FGL95_00315, A0A848KBM0)
  a 2,3-saturated acyl-CoA + NAD(+) = a (2E)-enoyl-CoA + NADH + H(+) [RHEA:18177]
  a 2,3-saturated acyl-[ACP] + NAD(+) = a (2E)-enoyl-[ACP] + NADH + H(+) [RHEA:10240]
Other members. Genes: FGL95_05275 (A0A848K7W8), FGL95_06770 (A0A848KFM1)
